Glycolate biosynthesis in Brevirhabdus pacifica

Class: Organic acid metabolism. Proteins placed by automatic annotation (unreviewed entries).

Sub-pathway: glycolate from 2-phosphoglycolate
Step 1 of 1: phosphoglycolate phosphatase (EC 3.1.3.18). Genes: BV394_04645 (A0A1U7DGN1)
  2-phosphoglycolate + H2O = glycolate + phosphate [RHEA:14369]
